Organism: Paxillus involutus ATCC 200175. Proteins placed by automatic annotation (unreviewed entries).

Other members. Genes: PAXINDRAFT_163828 (A0A0C9TQP9), PAXINDRAFT_133136 (A0A0C9UA35)

Pathway: fatty acid beta-oxidation (lipid metabolism) in Paxillus involutus ATCC 200175.
